Apoptosis - multiple species - Enoplosus armatus (old wife)
KEGG pathway earm04215
Organism: Enoplosus armatus (old wife) (Eukaryotes > Animals > Fishes > other Teleostei)
Genes are placed on KEGG's reference pathway by orthology. The organism may not use every step.
Only part of this genome's gene assignments is listed here.
Class: Cellular Processes > Cell growth and death

[Interactions and regulation (reference wiring, genes placed by orthology)]
tnfrsf1a/139289441 [TNFRSF1A] activates fadd.
fadd activates casp10/casp8/139296093 [CASP8].
casp10/casp8/139296093 [CASP8] activates casp7/139300957 [CASP7].
bida/bcl2l11 inhibits bcl2b group (bcl2b, bcl2l1, 139304049 [BCL2], 139282528 [BCL2L1]).
139297270 [HTRA2] inhibits birc2/xiap.
birc2/xiap inhibits casp9, casp7/139300957 [CASP7] and casp3a/139291022 [CASP3].
casp9 activates casp7/139300957 [CASP7] and casp3a/139291022 [CASP3].
septin4b/139295602 [SEPT4] inhibits birc2/xiap.
apaf1 activates casp9.
mapk9 group (mapk9, mapk8a, mapk10, mapk8b) indirectly activates apaf1.
birc7 inhibits casp7/139300957 [CASP7].
nradd/ngfra/ngfrb activates fadd.

[Genes]
apaf1 (139304893): apoptotic protease-activating factor [K02084]
bcl2b (139296239): apoptosis regulator Bcl-2 [K02161]
139304049: apoptosis regulator Bcl-2 [K02161]
139291022: caspase 3 [K02187; EC 3.4.22.56]
casp3a (139292116): caspase 3 [K02187; EC 3.4.22.56]
fadd (139283999): FAS-associated death domain protein [K02373]
nradd (139290712): tumor necrosis factor receptor superfamily member 16 [K02583]
ngfra (139300650): tumor necrosis factor receptor superfamily member 16 [K02583]
ngfrb (139303733): tumor necrosis factor receptor superfamily member 16 [K02583]
139289441: tumor necrosis factor receptor superfamily member 1A [K03158]
tnfrsf1a (139290666): tumor necrosis factor receptor superfamily member 1A [K03158]
139300957: caspase 7 [K04397; EC 3.4.22.60]
casp7 (139302936): caspase 7 [K04397; EC 3.4.22.60]
casp10 (139292043): caspase 8 [K04398; EC 3.4.22.61]
casp8 (139296092): caspase 8 [K04398; EC 3.4.22.61]
139296093: caspase 8 [K04398; EC 3.4.22.61]
casp9 (139288767): caspase 9 [K04399; EC 3.4.22.62]
mapk9 (139291064): mitogen-activated protein kinase 8/9/10 (c-Jun N-terminal kinase) [K04440; EC 2.7.11.24]
mapk8a (139294113): mitogen-activated protein kinase 8/9/10 (c-Jun N-terminal kinase) [K04440; EC 2.7.11.24]
mapk10 (139301007): mitogen-activated protein kinase 8/9/10 (c-Jun N-terminal kinase) [K04440; EC 2.7.11.24]
mapk8b (139303017): mitogen-activated protein kinase 8/9/10 (c-Jun N-terminal kinase) [K04440; EC 2.7.11.24]
139282528: Bcl-2-like 1 (apoptosis regulator Bcl-X) [K04570]
bcl2l1 (139288825): Bcl-2-like 1 (apoptosis regulator Bcl-X) [K04570]
xiap (139291301): E3 ubiquitin-protein ligase XIAP [K04725; EC 2.3.2.27]
bida (139287060): BH3 interacting domain death agonist [K04726]
becn1 (139302894): beclin [K08334]
139297270: HtrA serine peptidase 2 [K08669; EC 3.4.21.108]
birc6 (139294636): baculoviral IAP repeat-containing protein 6 (apollon) [K10586; EC 2.3.2.23]
birc2 (139295736): baculoviral IAP repeat-containing protein 2/3 [K16060]
birc7 (139289438): baculoviral IAP repeat-containing protein 7/8 [K16061]
bcl2l11 (139294569): Bcl-2-like protein 11 [K16341]
septin4b (139285321): septin 4 [K16943]
139295602: septin 4 [K16943]
